A KEGG organism pathway
Organism: Jeotgalibaca sp. PTS2502 (Prokaryotes > Bacteria > Bacilli > Jeotgalibaca)
Projected from a reference pathway through KEGG orthologs, so not all of it need apply to this organism.

[Reactions]
- L-Leucine <=> 4-Methyl-2-oxopentanoate. L-Leucine + 2-Oxoglutarate <=> 4-Methyl-2-oxopentanoate + L-Glutamate (R01090, EC 2.6.1.42). Catalysed by branched-chain amino acid aminotransferase: BW721_02090.
- Enzyme N6-(dihydrolipoyl)lysine => Enzyme N6-(lipoyl)lysine. Enzyme N6-(dihydrolipoyl)lysine + NAD+ <=> Enzyme N6-(lipoyl)lysine + NADH + H+ (R07618, EC 1.8.1.4). Catalysed by dihydrolipoyl dehydrogenase: BW721_04515.
- Acetyl-CoA <=> Acetoacetyl-CoA. 2 Acetyl-CoA <=> CoA + Acetoacetyl-CoA (R00238, EC 2.3.1.9). Catalysed by acetyl-CoA C-acetyltransferase: BW721_00570.
- Acetyl-CoA + Acetoacetyl-CoA => (S)-3-Hydroxy-3-methylglutaryl-CoA. (S)-3-Hydroxy-3-methylglutaryl-CoA + CoA <=> Acetyl-CoA + H2O + Acetoacetyl-CoA (R01978, EC 2.3.3.10). Catalysed by hydroxymethylglutaryl-CoA synthase: BW721_00655.
- (S)-3-Hydroxyisobutyrate <=> (S)-Methylmalonate semialdehyde. (S)-3-Hydroxyisobutyrate + NAD+ <=> (S)-Methylmalonate semialdehyde + NADH + H+ (R05066, EC 1.1.1.31). Catalysed by 3-hydroxyisobutyrate dehydrogenase: BW721_05125.
- (S)-Methylmalonate semialdehyde => Methylmalonate. (S)-Methylmalonate semialdehyde + NAD+ + H2O <=> Methylmalonate + NADH + H+ (R03869, EC 1.2.1.3). Catalysed by aldehyde dehydrogenase (NAD+): BW721_07805.
- L-Valine <=> 3-Methyl-2-oxobutanoic acid. L-Valine + 2-Oxoglutarate <=> 3-Methyl-2-oxobutanoic acid + L-Glutamate (R01214, EC 2.6.1.42). Catalysed by branched-chain amino acid aminotransferase: BW721_02090.
- L-Isoleucine <=> (S)-3-Methyl-2-oxopentanoic acid. L-Isoleucine + 2-Oxoglutarate <=> (S)-3-Methyl-2-oxopentanoic acid + L-Glutamate (R02199, EC 2.6.1.42). Catalysed by branched-chain amino acid aminotransferase: BW721_02090.

The pathway described above: Valine, leucine and isoleucine degradation - Jeotgalibaca sp. PTS2502
KEGG pathway jep00280
Class: Metabolism > Amino acid metabolism
